A KEGG organism pathway
Organism: Phycodurus eques (leafy seadragon) (Eukaryotes > Animals > Fishes > other Teleostei)
Projected from a reference pathway through KEGG orthologs, so not all of it need apply to this organism.

Interactions and regulation (reference wiring, genes placed by orthology):
  Key: -> activation, -| inhibition, => induced expression, =| repressed expression, --- binding, -+- dissociation, ..> indirect effect, -/- lost interaction, ... state change.
  L-Leucine -| sesn2
  sesn2 -| mios group (mios, seh1l, wdr24, wdr59, sec13)
  mios group -| depdc5/nprl2/nprl3
  depdc5/nprl2/nprl3 -| rraga
  rraga --- rragca/133396007 [RRAGC_D]
  L-Arginine -| castor1
  castor1 -| mios group
  castor1 --- castor2
  slc7a5/133405105 [SLC7A5] --- slc3a2a/133401875 [SLC3A2]/si:dkey-202g17.3
  AMP -> prkaa1/prkaa2
  prkaa1/prkaa2 -> the complex of tsc1b/tsc1a/tsc2 + tbc1d7 (phosphorylation)
  prkaa1/prkaa2 -| mtor (phosphorylation)
  the complex of tsc1b/tsc1a/tsc2 + tbc1d7 -| rheb/rhebl1
  rheb/rhebl1 -> mtor
  mtor --- mlst8; telo2; rptor; tti1
  mtor -> clip1a/clip1b; 133401817 [GRB10]/133396186 [GRB10]; lpin2 group (lpin2, lpin1a, lpin1b, 133396313 [LPIN], 133408914 [LPIN]); rps6kb1a/rps6kb1b/133404013 [RPS6KB] (phosphorylation)
  mtor -| ulk1b/ulk1a; eif4ebp1/133413876 [EIF4EBP1] (phosphorylation)
  telo2 --- tti1
  eif4ebp1/133413876 [EIF4EBP1] -| eif4e2 group (eif4e2, eif4eb, eif4e1c, eif4e2rs1, 133407609 [EIF4E])
  rps6kb1a/rps6kb1b/133404013 [RPS6KB] -> 133408234 [EIF4B]; rps6 (phosphorylation)
  the complex of stk11 + strada/stradb + cab39l1/cab39l/cab39 -> prkaa1/prkaa2 (phosphorylation)
  slc38a9 -> lamtor1 group (lamtor1, lamtor2, lamtor3, lamtor4, lamtor5)
  lamtor1 group -> the complex of rraga + rragca/133396007 [RRAGC_D]
  the complex of rraga + rragca/133396007 [RRAGC_D] -> mtor
  atp6v1ab group (atp6v1ab, atp6v1b2a, atp6v1c1b, atp6v1d, atp6v1e1b, atp6v1f, atp6v1g1, atp6v1h, 133416226 [ATPeV1A], 133401154 [ATPeV1C], 133402788 [ATPeV1E]) -> lamtor1 group
  fnip1 --- flcn
  the complex of flcn + fnip1 -> the complex of rraga + rragca/133396007 [RRAGC_D]
  skp2/133401852 [SKP2] -| rraga (ubiquitination)
  rnf152 -| rraga (ubiquitination)
  wnt1 group (wnt1, wnt2, wnt3, wnt3a, wnt4b, wnt4, wnt5b, wnt6b, wnt7bb, wnt7ba, wnt7ab, wnt8b, wnt9b, wnt9a, wnt10b, wnt10a, wnt11, wnt16, 133401643 [WNT2], 133408601 [WNT2], 133413256 [WNT5], 133407726 [WNT8], 133407745 [WNT8]) -> the complex of fzd3a group (fzd3a, fzd4, fzd8a, fzd5, fzd10, fzd9b, 133410370 [FZD1_7], 133410988 [FZD1_7], 133415309 [FZD2], 133397040 [FZD3], 133411470 [FZD5_8], 133401168 [FZD6]) + lrp6
  the complex of fzd3a group + lrp6 -> dvl1a/dvl2/133411254 [DVL]
  dvl1a/dvl2/133411254 [DVL] -| gsk3ba
  gsk3ba -> the complex of tsc1b/tsc1a/tsc2 + tbc1d7 (phosphorylation)
  tnfa -> tnfrsf1a
  tnfrsf1a -> ikbkb
  ikbkb -| the complex of tsc1b/tsc1a/tsc2 + tbc1d7 (phosphorylation)
  fzd3a group --- lrp6
  ddit4/133409796 [DDIT4] -> the complex of tsc1b/tsc1a/tsc2 + tbc1d7
  deptor/si:dkeyp-97e7.9 -| mtor
  ptenb/133409852 [PTEN] -| Phosphatidylinositol-3,4,5-trisphosphate (phosphorylation)
  Phosphatidylinositol-3,4,5-trisphosphate -> pdpk1b
  pdpk1b -> akt1 group (akt1, akt3a, akt3b, akt2) (phosphorylation)
  akt1 group -> 133417719 [IKBKA]/133410156 [IKBKA]
  akt1 group -| akt1s1; the complex of tsc1b/tsc1a/tsc2 + tbc1d7 (phosphorylation)
  akt1s1 -| rptor; mtor
  133417719 [IKBKA]/133410156 [IKBKA] -> mtor (phosphorylation)
  mtor --- 133399688 [RICTOR]
  mtor -> rhoab group (rhoab, 133408263 [RHOA], 133408288 [RHOA], 133408356 [RHOA]); prkcab group (prkcab, prkcaa, prkcbb, prkcg, 133403675 [PRKCB]); sgk1/si:ch211-195b13.1 (phosphorylation)
  133399688 [RICTOR] --- mapkap1; prr5a/133397155 [PRR5]
  igf3 group (igf3, igf1, 133407894 [INS], 133416067 [INS], 133416094 [INS]) -> igf1ra group (igf1ra, igf1rb, insrb, insra)
  igf1ra group -> grb2b; si:ch73-335l21.1/si:ch211-284e13.4
  grb2b -> sos2/133403931 [SOS]
  sos2/133403931 [SOS] -> kras/133403096 [HRAS]/zgc:55558
  kras/133403096 [HRAS]/zgc:55558 -> braf/raf1a
  braf/raf1a -> map2k1/map2k2a (phosphorylation)
  map2k1/map2k2a -> mapk1/mapk3 (phosphorylation)
  mapk1/mapk3 -> rps6ka1 group (rps6ka1, rps6kal, rps6ka2, rps6ka3b) (phosphorylation)
  mapk1/mapk3 -| the complex of tsc1b/tsc1a/tsc2 + tbc1d7 (phosphorylation)
  rps6ka1 group -| the complex of tsc1b/tsc1a/tsc2 + tbc1d7 (phosphorylation)
  si:ch73-335l21.1/si:ch211-284e13.4 -> pik3cd group (pik3cd, pik3cb, pik3r1, pik3r2, zgc:158659, 133411165 [PIK3CA_B_D], 133405962 [PIK3CA_B_D], 133400156 [PIK3R1_2_3], 133406435 [PIK3R1_2_3], 133411281 [PIK3R1_2_3]) (phosphorylation)
  pik3cd group -> Phosphatidylinositol-3,4,5-trisphosphate
  pik3cd group -> mtor (phosphorylation)
  133401817 [GRB10]/133396186 [GRB10] -| igf1ra group
  rps6kb1a/rps6kb1b/133404013 [RPS6KB] -| si:ch73-335l21.1/si:ch211-284e13.4 (phosphorylation)

Genes:
  slc7a5 (133403042): large neutral amino acids transporter small subunit 1 [K13780]
  133405105: large neutral amino acids transporter small subunit 1-like [K13780]
  133401875: amino acid transporter heavy chain SLC3A2-like isoform X1 [K06519]
  slc3a2a (133397733): solute carrier family 3 member 2a [K06519]
  si:dkey-202g17.3 (133405438): amino acid transporter heavy chain SLC3A2 [K06519]
  slc38a9 (133414021): neutral amino acid transporter 9 isoform X1 [K14995]
  atp6v1ab (133396474): LOW QUALITY PROTEIN: V-type proton ATPase catalytic subunit A [K02145; EC 7.1.2.2]
  133416226: V-type proton ATPase catalytic subunit A-like [K02145; EC 7.1.2.2]
  atp6v1b2a (133409426): V-type proton ATPase subunit B, kidney isoform [K02147]
  133401154: V-type proton ATPase subunit C 1-A-like [K02148]
  atp6v1c1b (133395535): V-type proton ATPase subunit C 1-B [K02148]
  atp6v1d (133416859): V-type proton ATPase subunit D [K02149]
  133402788: V-type proton ATPase subunit E 1-like isoform X1 [K02150]
  atp6v1e1b (133397029): V-type proton ATPase subunit E 1 isoform X1 [K02150]
  atp6v1f (133397433): V-type proton ATPase subunit F [K02151]
  atp6v1g1 (133413510): V-type proton ATPase subunit G 1 [K02152]
  atp6v1h (133411376): V-type proton ATPase subunit H isoform X1 [K02144]
  lamtor1 (133405547): ragulator complex protein LAMTOR1 [K20397]
  lamtor2 (133401641): ragulator complex protein LAMTOR2 [K20398]
  lamtor3 (133412350): ragulator complex protein LAMTOR3 [K04370]
  lamtor4 (133397519): ragulator complex protein LAMTOR4 [K20399]
  lamtor5 (133411689): ragulator complex protein LAMTOR5 [K16344]
  flcn (133401477): folliculin isoform X1 [K09594]
  fnip1 (133415812): folliculin-interacting protein 1 isoform X1 [K20400]
  rraga (133416459): ras-related GTP-binding protein A isoform X1 [K16185]
  rragca (133402107): ras-related GTP binding Ca isoform X1 [K16186]
  133396007: ras-related GTP-binding protein C-like [K16186]
  sesn2 (133395486): sestrin-2 isoform X1 [K20394]
  castor1 (133400291): cytosolic arginine sensor for mTORC1 subunit 1 isoform X1 [K23080]
  castor2 (133416327): cytosolic arginine sensor for mTORC1 subunit 2 [K23081]
  mios (133401602): GATOR2 complex protein MIOS isoform X1 [K20407]
  seh1l (133401139): nucleoporin SEH1 isoform X1 [K14299]
  wdr24 (133417579): GATOR2 complex protein WDR24 [K20408]
  wdr59 (133417033): GATOR2 complex protein WDR59 isoform X1 [K20409]
  sec13 (133408306): protein SEC13 homolog [K14004]
  depdc5 (133412130): GATOR1 complex protein DEPDC5 isoform X1 [K20404]
  nprl2 (133409143): GATOR complex protein NPRL2 isoform X1 [K20405]
  nprl3 (133414964): GATOR complex protein NPRL3 isoform X1 [K20406]
  133401852: S-phase kinase-associated protein 2-like isoform X1 [K03875]
  skp2 (133413965): S-phase kinase-associated protein 2 isoform X1 [K03875]
  rnf152 (133396528): E3 ubiquitin-protein ligase rnf152 [K15705; EC 2.3.2.27]
  rptor (133404352): regulatory-associated protein of mTOR isoform X1 [K07204]
  akt1s1 (133415320): uncharacterized protein akt1s1 isoform X1 [K16184]
  mtor (133399868): serine/threonine-protein kinase mTOR [K07203; EC 2.7.11.1]
  deptor (133401782): DEP domain-containing mTOR-interacting protein isoform X1 [K20402]
  si:dkeyp-97e7.9 (133409092): DEP domain-containing mTOR-interacting protein isoform X1 [K20402]
  mlst8 (133418182): target of rapamycin complex subunit lst8 [K08266]
  telo2 (133418284): telomere length regulation protein TEL2 homolog isoform X1 [K11137]
  tti1 (133400119): TELO2-interacting protein 1 homolog [K20403]
  clip1a (133400133): CAP-Gly domain-containing linker protein 1 isoform X1 [K10421]
  clip1b (133413405): CAP-Gly domain-containing linker protein 1 isoform X1 [K10421]
  133401817: growth factor receptor-bound protein 10-like isoform X1 [K20064]
  133396186: growth factor receptor-bound protein 10-like isoform X1 [K20064]
  lpin2 (133411679): phosphatidate phosphatase LPIN2 isoform X1 [K15728; EC 3.1.3.4]
  133396313: phosphatidate phosphatase LPIN2-like isoform X1 [K15728; EC 3.1.3.4]
  133408914: phosphatidate phosphatase LPIN2-like isoform X1 [K15728; EC 3.1.3.4]
  lpin1a (133396920): phosphatidate phosphatase LPIN1 isoform X1 [K15728; EC 3.1.3.4]
  lpin1b (133416701): LOW QUALITY PROTEIN: phosphatidate phosphatase LPIN1 [K15728; EC 3.1.3.4]
  ulk1b (133413379): serine/threonine-protein kinase ULK1 isoform X1 [K21357; EC 2.7.11.1]
  ulk1a (133399657): LOW QUALITY PROTEIN: serine/threonine-protein kinase ULK1a [K21357; EC 2.7.11.1]
  eif4ebp1 (133400517): eukaryotic translation initiation factor 4E-binding protein 1 [K07205]
  133413876: eukaryotic translation initiation factor 4E-binding protein 1-like [K07205]
  eif4e2 (133411907): eukaryotic translation initiation factor 4E type 2 isoform X1 [K03259]
  eif4eb (133412430): LOW QUALITY PROTEIN: eukaryotic translation initiation factor 4eb [K03259]
  133407609: eukaryotic translation initiation factor 4E-1A-like isoform X1 [K03259]
  eif4e1c (133409445): eukaryotic translation initiation factor 4E family member 1c [K03259]
  eif4e2rs1 (133397886): eukaryotic translation initiation factor 4E family member 2 related sequence 1 isoform X1 [K03259]
  133404013: ribosomal protein S6 kinase beta-2-like isoform X1 [K04688; EC 2.7.11.1]
  rps6kb1a (133416429): ribosomal protein S6 kinase beta-1 isoform X1 [K04688; EC 2.7.11.1]
  rps6kb1b (133405275): ribosomal protein S6 kinase beta-1 isoform X1 [K04688; EC 2.7.11.1]
  133408234: eukaryotic translation initiation factor 4B-like isoform X1 [K03258]
  rps6 (133404041): 40S ribosomal protein S6 [K02991]
  strada (133414938): STE20-related kinase adapter protein alpha isoform X1 [K08271]
  stradb (133406010): STE20-related kinase adapter protein beta isoform X1 [K17532]
  stk11 (133411839): serine/threonine-protein kinase STK11 [K07298; EC 2.7.11.1]
  cab39l1 (133407974): calcium binding protein 39, like 1 [K08272]
  cab39l (133410945): calcium-binding protein 39-like [K08272]
  cab39 (133405292): calcium-binding protein 39 [K08272]
  prkaa1 (133413496): 5'-AMP-activated protein kinase catalytic subunit alpha-1 [K07198; EC 2.7.11.31]
  prkaa2 (133406008): LOW QUALITY PROTEIN: 5'-AMP-activated protein kinase catalytic subunit alpha-2 [K07198; EC 2.7.11.31]
  tsc1b (133413608): TSC complex subunit 1b isoform X1 [K07206]
  tsc1a (133399605): TSC complex subunit 1a isoform X1 [K07206]
  tsc2 (133404591): tuberin isoform X1 [K07207]
  tbc1d7 (133406060): TBC1 domain family member 7 isoform X1 [K20396]
  rheb (133411944): GTP-binding protein Rheb [K07208]
  rhebl1 (133409142): ras homolog, mTORC1 binding like 1 [K07208]
  ddit4 (133417859): DNA damage-inducible transcript 4 protein [K08270]
  133409796: DNA damage-inducible transcript 4 protein-like [K08270]
  wnt1 (133402444): protein Wnt-1 [K03209]
  133401643: protein Wnt-2b-A-like [K00182]
  wnt2 (133402674): protein Wnt-2 [K00182]
  133408601: protein Wnt-2b-A-like [K00182]
  wnt3 (133417778): proto-oncogene Wnt-3 [K00312]
  wnt3a (133411188): protein Wnt-3a [K00312]
  wnt4b (133401423): wingless-type MMTV integration site family, member 4b [K00408]
  wnt4 (133408497): protein Wnt-4a [K00408]
  133413256: protein Wnt-5a-like [K00444]
  wnt5b (133397126): protein Wnt-5b [K00444]
  wnt6b (133410472): protein Wnt-6 [K00445]
  wnt7bb (133402627): protein Wnt-7b [K00572]
  wnt7ba (133397071): protein Wnt-7b [K00572]
  wnt7ab (133415974): protein Wnt-7a [K00572]
  133407726: protein Wnt-8-like [K00714]
  133407745: protein Wnt-8a-like [K00714]
  wnt8b (133409611): protein Wnt-8b [K00714]
  wnt9b (133414833): protein Wnt-9b [K01064]
  wnt9a (133411584): protein Wnt-9a [K01064]
  wnt10b (133402386): protein Wnt-10b [K01357]
  wnt10a (133410800): protein Wnt-10a [K01357]
  wnt11 (133415871): protein Wnt-11 [K01384]
  wnt16 (133397478): protein Wnt-16 [K01558]
  133410370: frizzled-7-A-like [K02432]
  133410988: frizzled-7-A-like [K02432]
  133415309: frizzled-2-like [K02235]
  133397040: frizzled-3-like isoform X1 [K02329]
  fzd3a (133417187): frizzled-3a isoform X1 [K02329]
  fzd4 (133405280): frizzled-4 isoform X1 [K02354]
  fzd8a (133396390): frizzled-8a [K02375]
  fzd5 (133410579): frizzled-5 [K02375]
  133411470: frizzled-8-like [K02375]
  133401168: frizzled-6-like isoform X1 [K02376]
  fzd10 (133400496): frizzled-10 [K02842]
  fzd9b (133404903): LOW QUALITY PROTEIN: frizzled-9b [K02842]
  lrp6 (133396963): low-density lipoprotein receptor-related protein 6 isoform X1 [K03068]
  dvl1a (133401871): segment polarity protein dishevelled homolog DVL-1 [K02353]
  dvl2 (133398113): segment polarity protein dishevelled homolog DVL-2 [K02353]
  133411254: segment polarity protein dishevelled homolog DVL-3-like [K02353]
  gsk3ba (133410316): glycogen synthase kinase-3 beta isoform X1 [K03083; EC 2.7.11.26]
  tnfa (133395629): tumor necrosis factor a (TNF superfamily, member 2) [K03156]
  tnfrsf1a (133401422): tumor necrosis factor receptor superfamily member 1A [K03158]
  ikbkb (133399974): inhibitor of nuclear factor kappa-B kinase subunit beta [K07209; EC 2.7.11.10]
  133407894: LOW QUALITY PROTEIN: insulin-like [K04526]
  133416067: LOW QUALITY PROTEIN: insulin-like [K04526]
  133416094: insulin-like [K04526]
  igf3 (133415074): insulin-like growth factor 3 [K05459]
  igf1 (133397194): insulin-like growth factor I [K05459]
  insrb (133406145): insulin receptor b [K04527; EC 2.7.10.1]
  insra (133411346): insulin receptor a [K04527; EC 2.7.10.1]
  igf1ra (133403348): insulin-like growth factor 1a receptor [K05087; EC 2.7.10.1]
  igf1rb (133398212): insulin-like growth factor 1b receptor [K05087; EC 2.7.10.1]
  grb2b (133415512): growth factor receptor-bound protein 2b isoform X1 [K04364]
  sos2 (133412669): son of sevenless homolog 2 [K03099]
  133403931: son of sevenless homolog 1-like isoform X1 [K03099]
  133403096: GTPase HRas [K02833]
  kras (133403059): GTPase KRas isoform X1 [K07827]
  zgc:55558 (133414337): GTPase KRas isoform X1 [K07827]
  braf (133396939): serine/threonine-protein kinase B-raf isoform X1 [K04365; EC 2.7.11.1]
  raf1a (133409227): raf-1 proto-oncogene, serine/threonine kinase a isoform X1 [K04366; EC 2.7.11.1]
  map2k1 (133402354): dual specificity mitogen-activated protein kinase kinase 1 [K04368; EC 2.7.12.2]
  map2k2a (133406476): dual specificity mitogen-activated protein kinase kinase 2a [K04369; EC 2.7.12.2]
  mapk1 (133400250): mitogen-activated protein kinase 1 [K04371; EC 2.7.11.24]
  mapk3 (133414520): mitogen-activated protein kinase 3 [K04371; EC 2.7.11.24]
  rps6ka1 (133412492): ribosomal protein S6 kinase alpha-1 isoform X1 [K04373; EC 2.7.11.1]
  rps6kal (133408037): ribosomal protein S6 kinase alpha-6 isoform X1 [K04373; EC 2.7.11.1]
  rps6ka2 (133396523): ribosomal protein S6 kinase alpha-2 isoform X1 [K04373; EC 2.7.11.1]
  rps6ka3b (133396672): ribosomal protein S6 kinase alpha-3 isoform X1 [K04373; EC 2.7.11.1]
  si:ch73-335l21.1 (133398112): insulin receptor substrate 1-B [K16172]
  si:ch211-284e13.4 (133416420): LOW QUALITY PROTEIN: insulin receptor substrate 1-B [K16172]
  133400156: phosphatidylinositol 3-kinase regulatory subunit alpha-like [K02649]
  133406435: phosphatidylinositol 3-kinase regulatory subunit gamma-like isoform X1 [K02649]
  pik3r1 (133413324): phosphatidylinositol 3-kinase regulatory subunit alpha isoform X1 [K02649]
  133411281: phosphatidylinositol 3-kinase regulatory subunit gamma-like isoform X1 [K02649]
  pik3r2 (133411283): phosphatidylinositol 3-kinase regulatory subunit beta isoform X1 [K02649]
  zgc:158659 (133397873): phosphatidylinositol 4,5-bisphosphate 3-kinase catalytic subunit alpha isoform isoform X1 [K00922; EC 2.7.1.153]
  pik3cd (133404795): phosphatidylinositol 4,5-bisphosphate 3-kinase catalytic subunit delta isoform isoform X1 [K00922; EC 2.7.1.153]
  pik3cb (133404801): phosphatidylinositol 4,5-bisphosphate 3-kinase catalytic subunit beta isoform isoform X1 [K00922; EC 2.7.1.153]
  133411165: phosphatidylinositol 4,5-bisphosphate 3-kinase catalytic subunit alpha isoform isoform X1 [K00922; EC 2.7.1.153]
  133405962: phosphatidylinositol 4,5-bisphosphate 3-kinase catalytic subunit alpha isoform-like isoform X1 [K00922; EC 2.7.1.153]
  ptenb (133417605): phosphatidylinositol 3,4,5-trisphosphate 3-phosphatase and dual-specificity protein phosphatase PTEN isoform X1 [K01110; EC 3.1.3.16, 3.1.3.48, 3.1.3.67]
  133409852: phosphatidylinositol 3,4,5-trisphosphate 3-phosphatase and dual-specificity protein phosphatase PTEN isoform X1 [K01110; EC 3.1.3.16, 3.1.3.48, 3.1.3.67]
  pdpk1b (133418280): 3-phosphoinositide-dependent protein kinase 1 [K06276; EC 2.7.11.1]
  akt1 (133412376): RAC-alpha serine/threonine-protein kinase [K04456; EC 2.7.11.1]
  akt3a (133409516): RAC-gamma serine/threonine-protein kinase isoform X1 [K04456; EC 2.7.11.1]
  akt3b (133404039): RAC-gamma serine/threonine-protein kinase [K04456; EC 2.7.11.1]
  akt2 (133404960): RAC-beta serine/threonine-protein kinase isoform X1 [K04456; EC 2.7.11.1]
  133417719: inhibitor of nuclear factor kappa-B kinase subunit alpha-like [K04467; EC 2.7.11.10]
  133410156: inhibitor of nuclear factor kappa-B kinase subunit alpha-like isoform X1 [K04467; EC 2.7.11.10]
  mapkap1 (133413317): target of rapamycin complex 2 subunit MAPKAP1 isoform X1 [K20410]
  133399688: rapamycin-insensitive companion of mTOR-like isoform X1 [K08267]
  prr5a (133402892): proline-rich protein 5a isoform X1 [K20411]
  133397155: proline-rich protein 5-like isoform X1 [K20411]
  133408263: rho-related GTP-binding protein RhoA-B [K04513]
  133408288: rho-related GTP-binding protein RhoA-D [K04513]
  133408356: rho-related GTP-binding protein RhoA-C-like [K04513]
  rhoab (133404335): rho-related GTP-binding protein RhoA-B [K04513]
  prkcab (133414406): protein kinase C alpha type isoform X1 [K02677; EC 2.7.11.13]
  prkcaa (133404595): protein kinase C, alpha, a [K02677; EC 2.7.11.13]
  prkcbb (133414687): protein kinase C beta type isoform X1 [K19662; EC 2.7.11.13]
  133403675: LOW QUALITY PROTEIN: protein kinase C beta type-like [K19662; EC 2.7.11.13]
  prkcg (133401470): protein kinase C gamma type [K19663; EC 2.7.11.13]
  si:ch211-195b13.1 (133395970): STKc_SGK domain-containing protein isoform X1 [K13302; EC 2.7.11.1]
  sgk1 (133416757): serine/threonine-protein kinase Sgk1 isoform X1 [K13302; EC 2.7.11.1]

Compounds on the reference map, across all species:
AMP; L-Arginine; L-Leucine; Phosphatidylinositol-3,4,5-trisphosphate

The pathway described above: mTOR signaling pathway - Phycodurus eques (leafy seadragon)
KEGG pathway pee04150
Class: Environmental Information Processing > Signal transduction

The mammalian (mechanistic) target of rapamycin (mTOR) is a highly conserved serine/threonine protein kinase, which exists in two complexes termed mTOR complex 1 (mTORC1) and 2 (mTORC2). mTORC1 contains mTOR, Raptor, PRAS40, Deptor, mLST8, Tel2 and Tti1. mTORC1 is activated by the presence of growth factors, amino acids, energy status, stress and oxygen levels to regulate several biological processes, including lipid metabolism, autophagy, protein synthesis and ribosome biogenesis. On the other hand, mTORC2, which consists of mTOR, mSin1, Rictor, Protor, Deptor, mLST8, Tel2 and Tti1, responds to growth factors and controls cytoskeletal organization, metabolism and survival.

Related pathways:
  Glycerolipid metabolism; MAPK signaling pathway; Autophagy - animal; Regulation of actin cytoskeleton; Insulin signaling pathway
